EMBL GEMs Ochrovirga pacifica S85: Glutamate metabolism
Organism: Ochrovirga pacifica S85
4 reactions and 5 genes.
The model file names no subsystems; reactions are grouped by the subsystem or pathway that their identifiers have in BiGG, VMH, KEGG or MetaCyc, so a group may be only a fragment of its pathway.

1. Glutamine synthetase (GLNS), EC 6.3.1.2
   ATP + L-Glutamate + Ammonium → ADP + L-Glutamine + H+ + Phosphate  (cytosol)
   Genes: WP_010136478.1

2. Glutamate synthase (NADPH) (GLUSy), EC 1.4.1.13
   2-Oxoglutarate + L-Glutamine + H+ + NADPH → 2 L-Glutamate + NADP+  (cytosol)
   Genes: WP_010134814.1 and WP_029489265.1

3. Glutamate Decarboxylase (GLUDC), EC 4.1.1.15
   L-Glutamate + H+ → 4-Aminobutanoate + CO2  (cytosol)
   Genes: WP_010134955.1

4. Glutamate dehydrogenase (NADP) (GLUDy), EC 1.4.1.4
   L-Glutamate + H2O + NADP+ ⇌ 2-Oxoglutarate + H+ + NADPH + Ammonium  (cytosol)
   Genes: WP_010136068.1